L-tryptophan biosynthesis in Deinococcus geothermalis DSM 11300

Class: Amino-acid biosynthesis. Proteins placed by automatic annotation (unreviewed entries).

Sub-pathway: L-tryptophan from chorismate
Step 1 of 5: anthranilate synthase (EC 4.1.3.27). Genes: trpE (Dgeo_0983, Q1IZQ1)
  chorismate + L-glutamine = anthranilate + pyruvate + L-glutamate + H(+) [RHEA:21732]
Step 3 of 5: phosphoribosylanthranilate isomerase (EC 5.3.1.24). Genes: trpF (Dgeo_2266, Q1IW24)
  N-(5-phospho-beta-D-ribosyl)anthranilate = 1-(2-carboxyphenylamino)-1-deoxy-D-ribulose 5-phosphate [RHEA:21540]
Step 4 of 5: indole-3-glycerol-phosphate synthase (EC 4.1.1.48). Genes: Dgeo_1587 (Q1IY02)
  1-(2-carboxyphenylamino)-1-deoxy-D-ribulose 5-phosphate + H(+) = (1S,2R)-1-C-(indol-3-yl)glycerol 3-phosphate + CO2 + H2O [RHEA:23476]
Step 5 of 5: tryptophan synthase (EC 4.2.1.20). Genes: trpA (Dgeo_1025, Q1IZK9), trpB (Dgeo_1024, Q1IZL0)
  (1S,2R)-1-C-(indol-3-yl)glycerol 3-phosphate + L-serine = D-glyceraldehyde 3-phosphate + L-tryptophan + H2O [RHEA:10532]
